# Coenzyme metabolism > chlorophyll metabolism > chlorophyll biosynthesis

Organism: Lolium perenne
Source: MapMan bin assignment (PLAZA 5.0)

Coenzyme metabolism > chlorophyll metabolism > chlorophyll biosynthesis > magnesium-chelatase complex (4):
- V3.Lp_chr4_0G17018
- V3.Lp_chr2_0G3348
- V3.Lp_chr4_0G2924
- V3.Lp_chr4_0G10270

Coenzyme metabolism > chlorophyll metabolism > chlorophyll biosynthesis > Mg-protoporphyrin IX monomethylester cyclase complex (2):
V3.Lp_chr4_0G21142, V3.Lp_chr3_0G10816

Coenzyme metabolism > chlorophyll metabolism > chlorophyll biosynthesis > protochlorophyllide oxidoreductase (POR) activities (6):
V3.Lp_chr1_0G9268 V3.Lp_chr2_0G24520 V3.Lp_chr2_0G24522 V3.Lp_chr4_0G23038 V3.Lp_chr5_0G12158 V3.Lp_chr7_0.1G5768

Coenzyme metabolism > chlorophyll metabolism > chlorophyll biosynthesis > chlorophyll synthase (CHLG) (1):
V3.Lp_chr1_0G11688

Coenzyme metabolism > chlorophyll metabolism > chlorophyll biosynthesis > divinyl chlorophyllide-a 8-vinyl-reductase (DVR) (1):
- V3.Lp_chr4_0G20402

Coenzyme metabolism > chlorophyll metabolism > chlorophyll biosynthesis > de novo phytyl-diphosphate biosynthesis (2):
- V3.Lp_chr3_0G10098
- V3.Lp_chr6_0G15836

Identifier: 7.13.1
Parent bin: Coenzyme metabolism > chlorophyll metabolism
Child terms with annotated genes: Coenzyme metabolism > chlorophyll metabolism > chlorophyll biosynthesis > magnesium-chelatase complex (4); Coenzyme metabolism > chlorophyll metabolism > chlorophyll biosynthesis > Mg-protoporphyrin IX monomethylester cyclase complex (2); Coenzyme metabolism > chlorophyll metabolism > chlorophyll biosynthesis > protochlorophyllide oxidoreductase (POR) activities (6); Coenzyme metabolism > chlorophyll metabolism > chlorophyll biosynthesis > chlorophyll synthase (CHLG) (1); Coenzyme metabolism > chlorophyll metabolism > chlorophyll biosynthesis > divinyl chlorophyllide-a 8-vinyl-reductase (DVR) (1); Coenzyme metabolism > chlorophyll metabolism > chlorophyll biosynthesis > de novo phytyl-diphosphate biosynthesis (2)
